Organism: Zea mays CML52
Source: MaizeGDB_E2P2_CML52 E2P2 pathway table (computationally predicted pathway/genome database)

Reactions in order:
1. L-tetrahomomethionine + 2 dioxygen + 2 reduced [NADPH-hemoprotein reductase] => 3 H2O + CO2 + 2 oxidized [NADPH-hemoprotein reductase] + (E)-7-(methylthio)heptanaldoxime (EC 1.14.14)
   no enzyme is linked to this step in the database
2. (E)-7-(methylthio)heptanaldoxime + dioxygen + a reduced [NADPH-hemoprotein reductase] => 1-aci-nitro-7-(methylsulfanyl)heptane + H2O + an oxidized [NADPH-hemoprotein reductase]
   no enzyme is linked to this step in the database
3. 1-aci-nitro-7-(methylsulfanyl)heptane + glutathione => (E)-1-(glutathion-S-yl)-N-hydroxy-ω-(methylsulfanyl)heptan-1-imine + H2O (spontaneous)
4. (E)-1-(glutathion-S-yl)-N-hydroxy-ω-(methylsulfanyl)heptan-1-imine + H2O => (E)-1-(L-cysteinylglycin-S-yl)-N-hydroxy-ω-(methylsulfanyl)heptan-1-imine + L-glutamate (EC 3.4.19.16)
   enzyme: glucosinolate gamma-glutamyl hydrolase, encoded by Zm00019ab010330, Zm00019ab052050, Zm00019ab096790, Zm00019ab196810, Zm00019ab207290
5. (E)-1-(L-cysteinylglycin-S-yl)-N-hydroxy-ω-(methylsulfanyl)heptan-1-imine + H2O => 7-(methylthio)heptyl-thiohydroximate + L-seryl-glycine (EC 4.4.1)
   no enzyme is linked to this step in the database
6. UDP-α-D-glucose + 7-(methylthio)heptyl-thiohydroximate => H+ + 6-(methylthio)hexyldesulfoglucosinolate + UDP (EC 2.4.1.195)
   no enzyme is linked to this step in the database
7. 6-(methylthio)hexyldesulfoglucosinolate + 3'-phosphoadenylyl-sulfate => adenosine 3',5'-bisphosphate + H+ + 6-(methylthio)hexyl-glucosinolate (EC 2.8.2)
   enzyme: enzyme, encoded by Zm00019ab051810, Zm00019ab051820
8. 6-(methylthio)hexyl-glucosinolate + dioxygen + NADPH + H+ => 6-methylsulfinylhexyl-glucosinolate + H2O + NADP+ (EC 1.14.13.237)
   enzyme: aliphatic glucosinolate S-oxygenase, encoded by Zm00019ab000660, Zm00019ab022840, Zm00019ab286420, Zm00019ab286430

Genes (11): Zm00019ab010330, Zm00019ab052050, Zm00019ab096790, Zm00019ab196810, Zm00019ab207290, Zm00019ab051810, Zm00019ab051820, Zm00019ab000660, Zm00019ab022840, Zm00019ab286420, Zm00019ab286430

Pathway name: glucosinolate biosynthesis from tetrahomomethionine

Identifier: PWYQT-4473
Pathway class: Glucosinolate Biosynthesis
Linked pathways: 8-(methylsulfanyl)-2-oxooctanoate -> aliphatic glucosinolate biosynthesis, side chain elongation cycle
Evidence in the reference record: experimental
References: PMID 19483696, 20303821, 18799661

Summary (from the reference record of this pathway):
Glucosinolates are nitrogen and sulfur containing secondary metabolites found mainly in the order Capparales, which includes crop plants such as oilseed rape, and the model plant Arabidopsis of the Brassicaceae family. Glucosinolates play an important role in plant defense. They also give the typical sharp taste and odor to many members of the Brassicaceae family such as mustard. Glucosinolates are derived from amino acids including methionine, phenylalanine and tyrosine, or tryptophan and are grouped into aliphatic, aromatic, and indolic glucosinolates, respectively. Most of our knowledge on glucosinolate metabolism came from studies in Arabidopsis. Arabidopsis accumulates over 30 different glucosinolates, of which the majority are aliphatic glucosinolates derived from chain elongated methionine (range from homomethionine to hexahomomethionine) (compare aliphatic glucosinolate biosynthesis, side chain elongation cycle). The profile of these glucosinolates varies a lot among Arabidopsis ecotypes, a result of allelic variation of the genes involved in glucosinolate biosynthesis. The conversion of aldoxime to thiohydroximate in glucosinolate biosynthesis involves the incorporation of reduced sulfur. Cysteine was previously suggested to be the sulfur-donor. Recent evidence indicates, however, glutathione is more likely to be the sulfur-donating molecule [PMID 19483696].
